Organism: Rattus norvegicus (translated from human by orthology)

Regulation collected from pathway and interaction resources:
1. Binding partners, no direction known: A0A8I6A2T7 [HPRD, SPIKE; PMID 16169070]; Ctnnd1 [HPRD, InnateDB; PMID 12734196]

Target: A6KGV5
Identifier: A6KGV5